Organism: Marinobacter salinus. Proteins placed by automatic annotation (unreviewed entries).

Sub-pathway: L-valine from pyruvate
Step 1 of 4: acetolactate synthase (EC 2.2.1.6). Genes: BKP64_09230 (A0A1D9GLS8), BKP64_11690 (A0A1D9GMB2), BKP64_11695 (A0A1D9GMF5)
  2 pyruvate + H(+) = (2S)-2-acetolactate + CO2 [RHEA:25249]
Step 2 of 4: ketol-acid reductoisomerase (NADP(+)) (EC 1.1.1.86); ketol-acid reductoisomerase [NAD(P)(+)] (EC 1.1.1.383). Genes: ilvC (BKP64_11685, A0A1D9GMC8)
  (2R)-2,3-dihydroxy-3-methylbutanoate + NADP(+) = (2S)-2-acetolactate + NADPH + H(+) [RHEA:22068]
  (2R,3R)-2,3-dihydroxy-3-methylpentanoate + NADP(+) = (S)-2-ethyl-2-hydroxy-3-oxobutanoate + NADPH + H(+) [RHEA:13493]
Step 3 of 4: dihydroxy-acid dehydratase (EC 4.2.1.9). Genes: ilvD (BKP64_11370, A0A1D9GMG2), ilvD (BKP64_16880, A0A1D9GQM4)
  (2R,3R)-2,3-dihydroxy-3-methylpentanoate = (S)-3-methyl-2-oxopentanoate + H2O [RHEA:27694]
  (2R)-2,3-dihydroxy-3-methylbutanoate = 3-methyl-2-oxobutanoate + H2O [RHEA:24809]
Step 4 of 4: branched-chain-amino-acid transaminase (EC 2.6.1.42). Genes: ilvE (BKP64_12155, A0A1D9GN86)
  L-isoleucine + 2-oxoglutarate = (S)-3-methyl-2-oxopentanoate + L-glutamate [RHEA:24801]
  L-valine + 2-oxoglutarate = 3-methyl-2-oxobutanoate + L-glutamate [RHEA:24813]
  L-leucine + 2-oxoglutarate = 4-methyl-2-oxopentanoate + L-glutamate [RHEA:18321]

Pathway: L-valine biosynthesis (amino-acid biosynthesis) in Marinobacter salinus.
